Organism: Brachypodium stacei
Source: PlantRegMap
Method: promoter scan with the factor's binding motif, no further support

Genes with the motif in their promoter (1918):
Brast01G001400 Brast01G001800 Brast01G002200 Brast01G005600 Brast01G006400 Brast01G006500 Brast01G007600 Brast01G007900 Brast01G008300 Brast01G010300 Brast01G011600 Brast01G013300 Brast01G014000 Brast01G014700 Brast01G017000 Brast01G021200 Brast01G021600 Brast01G022200 Brast01G024100 Brast01G024300 Brast01G025000 Brast01G028800 Brast01G030100 Brast01G031800 Brast01G032900
Brast01G035400 Brast01G040100 Brast01G046000 Brast01G046100 Brast01G047300 Brast01G057500 Brast01G058000 Brast01G065100 Brast01G067400 Brast01G068900 Brast01G074400 Brast01G079400 Brast01G082200 Brast01G082300 Brast01G084900 Brast01G093500 Brast01G104700 Brast01G106000 Brast01G107000 Brast01G108400 Brast01G110700 Brast01G112100 Brast01G113400 Brast01G113600 Brast01G114900
Brast01G115900 Brast01G122100 Brast01G123200 Brast01G124700 Brast01G128000 Brast01G136300 Brast01G136500 Brast01G139400 Brast01G142500 Brast01G142700 Brast01G143300 Brast01G143700 Brast01G144300 Brast01G149100 Brast01G151100 Brast01G151300 Brast01G154500 Brast01G155200 Brast01G156600 Brast01G158200 Brast01G158300 Brast01G160900 Brast01G162800 Brast01G164200 Brast01G165500
Brast01G166700 Brast01G173500 Brast01G175200 Brast01G176400 Brast01G178000 Brast01G178400 Brast01G179400 Brast01G181100 Brast01G182400 Brast01G182600 Brast01G182800 Brast01G183700 Brast01G185200 Brast01G187100 Brast01G190600 Brast01G192000 Brast01G197600 Brast01G202400 Brast01G204300 Brast01G204600 Brast01G205700 Brast01G208500 Brast01G208800 Brast01G209900 Brast01G210600
Brast01G212300 Brast01G212900 Brast01G218100 Brast01G218300 Brast01G218400 Brast01G221300 Brast01G221500 Brast01G221600 Brast01G224600 Brast01G227900 Brast01G228700 Brast01G229200 Brast01G230200 Brast01G231700 Brast01G232300 Brast01G233100 Brast01G234600 Brast01G236900 Brast01G239200 Brast01G241900 Brast01G242100 Brast01G242300 Brast01G247700 Brast01G249600 Brast01G249800
Brast01G254900 Brast01G255800 Brast01G256900 Brast01G259500 Brast01G259600 Brast01G261000 Brast01G261700 Brast01G262800 Brast01G263100 Brast01G264900 Brast01G267200 Brast01G267900 Brast01G268900 Brast01G273900 Brast01G276900 Brast01G280500 Brast01G283200 Brast01G287700 Brast01G288600 Brast01G291100 Brast01G292700 Brast01G293200 Brast01G293800 Brast01G295000 Brast01G295100
Brast01G295400 Brast01G296200 Brast01G297100 Brast01G297500 Brast01G298600 Brast01G298800 Brast01G303400 Brast01G305600 Brast01G309200 Brast01G309600 Brast01G310400 Brast01G311600 Brast01G312100 Brast01G312700 Brast01G315200 Brast01G316600 Brast01G317400 Brast01G319900 Brast01G324200 Brast01G326200 Brast01G333500 Brast01G335500 Brast01G339700 Brast01G341200 Brast01G341600
Brast01G341800 Brast01G343700 Brast01G349200 Brast01G350600 Brast01G352900 Brast01G353000 Brast01G353400 Brast01G353500 Brast01G355000 Brast01G357200 Brast01G358600 Brast01G358700 Brast01G360400 Brast01G361400 Brast01G362400 Brast01G363000 Brast01G363100 Brast01G363200 Brast01G363500 Brast01G363800 Brast01G366700 Brast01G367500 Brast01G368200 Brast01G369000 Brast01G371800
Brast01G375100 Brast01G375700 Brast01G375900 Brast01G376500 Brast01G377400 Brast01G377800 Brast01G378600 Brast01G379400 Brast01G386600 Brast01G387800 Brast01G391100 Brast01G399200 Brast01G401100 Brast01G404600 Brast01G408000 Brast01G408700 Brast01G411500 Brast01G411600 Brast02G000400 Brast02G002300 Brast02G002500 Brast02G002800 Brast02G004100 Brast02G004700 Brast02G005400
Brast02G005600 Brast02G006200 Brast02G006900 Brast02G007100 Brast02G009700 Brast02G021200 Brast02G025700 Brast02G027800 Brast02G028300 Brast02G028900 Brast02G029800 Brast02G033000 Brast02G035500 Brast02G037200 Brast02G038400 Brast02G039200 Brast02G039700 Brast02G045300 Brast02G048800 Brast02G049600 Brast02G052400 Brast02G052500 Brast02G053600 Brast02G056900 Brast02G066300
Brast02G070800 Brast02G071100 Brast02G075000 Brast02G079000 Brast02G080700 Brast02G083400 Brast02G083700 Brast02G087400 Brast02G089000 Brast02G092600 Brast02G093100 Brast02G093200 Brast02G094900 Brast02G095600 Brast02G095900 Brast02G096500 Brast02G102400 Brast02G102800 Brast02G108300 Brast02G109400 Brast02G110200 Brast02G111900 Brast02G113700 Brast02G118700 Brast02G121400
Brast02G123100 Brast02G125400 Brast02G136300 Brast02G138000 Brast02G139000 Brast02G139100 Brast02G139600 Brast02G142900 Brast02G148200 Brast02G155100 Brast02G156400 Brast02G159300 Brast02G165300 Brast02G165500 Brast02G168600 Brast02G169300 Brast02G170000 Brast02G171600 Brast02G177100 Brast02G177800 Brast02G181900 Brast02G184400 Brast02G184600 Brast02G195900 Brast02G196500
Brast02G197000 Brast02G197900 Brast02G198000 Brast02G198300 Brast02G199600 Brast02G200100 Brast02G200500 Brast02G200600 Brast02G201500 Brast02G206600 Brast02G206700 Brast02G207400 Brast02G210200 Brast02G212500 Brast02G214800 Brast02G215000 Brast02G215800 Brast02G217300 Brast02G218800 Brast02G220000 Brast02G220300 Brast02G221900 Brast02G222500 Brast02G222800 Brast02G231200
Brast02G231500 Brast02G231600 Brast02G231700 Brast02G232000 Brast02G232200 Brast02G232400 Brast02G237800 Brast02G239100 Brast02G239900 Brast02G240400 Brast02G241200 Brast02G242400 Brast02G243300 Brast02G245600 Brast02G246200 Brast02G247100 Brast02G247700 Brast02G250300 Brast02G252900 Brast02G256900 Brast02G258900 Brast02G259100 Brast02G259400 Brast02G263600 Brast02G265600
Brast02G268100 Brast02G270600 Brast02G270900 Brast02G271000 Brast02G271200 Brast02G271300 Brast02G277300 Brast02G277600 Brast02G278400 Brast02G278700 Brast02G281200 Brast02G281800 Brast02G286100 Brast02G288100 Brast02G293800 Brast02G294600 Brast02G297500 Brast02G299200 Brast02G299500 Brast02G303300 Brast02G303800 Brast02G303900 Brast02G304500 Brast02G307200 Brast02G309100
Brast02G309900 Brast02G310500 Brast02G311000 Brast02G314100 Brast02G318600 Brast02G319000 Brast02G319800 Brast02G326400 Brast02G326500 Brast02G326600 Brast02G327300 Brast02G327400 Brast02G328000 Brast02G328500 Brast02G328800 Brast02G328900 Brast02G333600 Brast02G334200 Brast02G334600 Brast02G334700 Brast02G336300 Brast02G336400 Brast02G338200 Brast02G339800 Brast02G341100
Brast02G342500 Brast02G345400 Brast02G346200 Brast02G346400 Brast02G346800 Brast02G349800 Brast02G351100 Brast02G351800 Brast02G352200 Brast02G353000 Brast02G355500 Brast02G357400 Brast02G360300 Brast02G360800 Brast02G361200 Brast02G362500 Brast02G363100 Brast02G363200 Brast02G363400 Brast02G363500 Brast02G363600 Brast02G364600 Brast02G365300 Brast02G365400 Brast02G366200
Brast02G367400 Brast02G367600 Brast02G368000 Brast02G368300 Brast02G368400 Brast02G368800 Brast02G369200 Brast02G369500 Brast02G371300 Brast02G371400 Brast02G372700 Brast02G373000 Brast02G373800 Brast02G374600 Brast02G374700 Brast02G377200 Brast02G377300 Brast02G377500 Brast02G378600 Brast02G380000 Brast02G381200 Brast02G382100 Brast02G384200 Brast02G384300 Brast02G384400
Brast02G385300 Brast02G385400 Brast02G386700 Brast02G386900 Brast02G387400 Brast02G389000 Brast02G389100 Brast02G390100 Brast02G390900 Brast02G391700 Brast02G393700 Brast03G001600 Brast03G002800 Brast03G004000 Brast03G004900 Brast03G005100 Brast03G007200 Brast03G008600 Brast03G008800 Brast03G009100 Brast03G009600 Brast03G010200 Brast03G013300 Brast03G019000 Brast03G019900
Brast03G023400 Brast03G024000 Brast03G028000 Brast03G034200 Brast03G034300 Brast03G034600 Brast03G035900 Brast03G037100 Brast03G038300 Brast03G039900 Brast03G040700 Brast03G041700 Brast03G042200 Brast03G043000 Brast03G044300 Brast03G045800 Brast03G046000 Brast03G046400 Brast03G046500 Brast03G047200 Brast03G047800 Brast03G048100 Brast03G048700 Brast03G049500 Brast03G051900
Brast03G055400 Brast03G057600 Brast03G057800 Brast03G059900 Brast03G061900 Brast03G062500 Brast03G066300 Brast03G068200 Brast03G070400 Brast03G072300 Brast03G072500 Brast03G073300 Brast03G077200 Brast03G077400 Brast03G077700 Brast03G078100 Brast03G078900 Brast03G079700 Brast03G081600 Brast03G082400 Brast03G083600 Brast03G083700 Brast03G083900 Brast03G084400 Brast03G088100
Brast03G089600 Brast03G092000 Brast03G092500 Brast03G095300 Brast03G096600 Brast03G097000 Brast03G097100 Brast03G098800 Brast03G101600 Brast03G101700 Brast03G102100 Brast03G102300 Brast03G103400 Brast03G104800 Brast03G107000 Brast03G107700 Brast03G107800 Brast03G109300 Brast03G109400 Brast03G112100 Brast03G112600 Brast03G112800 Brast03G115200 Brast03G128000 Brast03G129300
Brast03G130000 Brast03G131100 Brast03G131900 Brast03G132200 Brast03G135400 Brast03G136200 Brast03G138300 Brast03G140300 Brast03G140400 Brast03G141600 Brast03G141900 Brast03G143400 Brast03G150700 Brast03G150900 Brast03G152200 Brast03G153200 Brast03G155400 Brast03G160100 Brast03G160500 Brast03G163400 Brast03G163800 Brast03G165500 Brast03G166300 Brast03G168500 Brast03G169200
Brast03G169400 Brast03G169500 Brast03G169800 Brast03G170600 Brast03G170700 Brast03G181600 Brast03G181900 Brast03G183900 Brast03G185200 Brast03G187700 Brast03G187800 Brast03G189000 Brast03G190900 Brast03G191500 Brast03G191800 Brast03G193800 Brast03G196000 Brast03G197300 Brast03G198800 Brast03G199000 Brast03G199100 Brast03G201000 Brast03G201100 Brast03G203300 Brast03G203500
Brast03G210000 Brast03G210100 Brast03G210200 Brast03G213300 Brast03G214400 Brast03G216000 Brast03G216500 Brast03G217500 Brast03G221100 Brast03G221400 Brast03G221700 Brast03G222600 Brast03G224500 Brast03G225100 Brast03G226600 Brast03G227800 Brast03G228900 Brast03G229900 Brast03G233700 Brast03G237300 Brast03G239700 Brast03G240400 Brast03G241600 Brast03G244000 Brast03G244700
Brast03G249500 Brast03G252100 Brast03G252400 Brast03G253300 Brast03G255400 Brast03G256900 Brast03G258500 Brast03G262800 Brast03G263900 Brast03G266600 Brast03G269200 Brast03G269300 Brast03G271200 Brast03G274700 Brast03G275100 Brast03G278300 Brast03G279000 Brast03G281500 Brast03G281600 Brast03G282200 Brast03G283100 Brast03G283200 Brast03G285300 Brast03G285400 Brast03G288000
Brast03G289200 Brast03G291800 Brast03G292500 Brast03G293400 Brast03G297000 Brast03G298400 Brast03G299100 Brast03G299600 Brast03G300300 Brast03G303600 Brast03G303800 Brast03G305300 Brast03G306000 Brast03G306800 Brast03G306900 Brast03G307100 Brast03G307200 Brast03G307800 Brast03G308600 Brast03G309700 Brast03G311700 Brast03G312200 Brast03G312400 Brast04G000900 Brast04G001000
Brast04G002700 Brast04G012000 Brast04G012100 Brast04G013500 Brast04G013900 Brast04G014100 Brast04G014200 Brast04G023300 Brast04G023800 Brast04G029700 Brast04G033100 Brast04G036200 Brast04G036300 Brast04G045400 Brast04G048800 Brast04G051600 Brast04G054400 Brast04G058000 Brast04G058100 Brast04G058300 Brast04G058700 Brast04G059300 Brast04G059400 Brast04G059500 Brast04G062400
Brast04G065200 Brast04G066300 Brast04G071500 Brast04G072700 Brast04G074700 Brast04G074800 Brast04G077900 Brast04G083100 Brast04G084000 Brast04G084900 Brast04G086500 Brast04G089300 Brast04G090600 Brast04G091200 Brast04G092300 Brast04G096000 Brast04G096800 Brast04G097600 Brast04G098500 Brast04G103000 Brast04G104700 Brast04G112100 Brast04G113000 Brast04G117400 Brast04G121300
Brast04G126900 Brast04G128300 Brast04G128700 Brast04G129300 Brast04G134300 Brast04G134400 Brast04G134900 Brast04G137700 Brast04G142400 Brast04G142900 Brast04G146900 Brast04G147100 Brast04G149500 Brast04G149600 Brast04G150100 Brast04G151500 Brast04G159300 Brast04G163200 Brast04G163800 Brast04G163900 Brast04G165900 Brast04G167200 Brast04G172600 Brast04G172700 Brast04G174100
Brast04G179000 Brast04G179500 Brast04G184500 Brast04G192700 Brast04G194900 Brast04G197300 Brast04G197400 Brast04G201900 Brast04G205500 Brast04G205800 Brast04G206000 Brast04G206800 Brast04G208000 Brast04G208600 Brast04G209100 Brast04G210700 Brast04G214100 Brast04G215700 Brast04G217600 Brast04G218000 Brast04G219000 Brast04G219200 Brast04G220300 Brast04G223200 Brast04G224200
Brast04G224300 Brast04G228400 Brast04G228500 Brast04G228600 Brast04G230100 Brast04G232500 Brast04G234400 Brast04G236000 Brast04G242800 Brast04G243900 Brast04G244600 Brast04G245400 Brast04G245600 Brast04G246400 Brast04G246500 Brast04G247300 Brast04G251800 Brast04G252400 Brast04G252900 Brast04G253500 Brast04G260300 Brast04G261000 Brast04G263100 Brast04G266600 Brast04G266700
Brast04G271100 Brast04G271900 Brast04G272600 Brast04G278700 Brast04G279500 Brast04G279600 Brast04G280800 Brast04G281600 Brast04G282600 Brast04G283900 Brast04G287900 Brast04G288500 Brast04G288600 Brast04G288900 Brast04G293200 Brast04G294000 Brast04G294200 Brast04G294700 Brast04G295000 Brast04G301400 Brast04G301700 Brast04G301900 Brast04G304500 Brast04G305100 Brast04G305600
Brast04G306900 Brast04G307400 Brast04G307500 Brast04G309300 Brast04G313100 Brast04G313400 Brast04G314800 Brast04G314900 Brast04G315000 Brast04G316600 Brast04G320000 Brast04G320700 Brast04G321500 Brast04G322000 Brast04G322100 Brast04G322700 Brast04G322800 Brast04G325100 Brast04G327500 Brast04G327800 Brast04G328400 Brast04G329600 Brast04G330100 Brast04G331000 Brast04G331600
Brast04G332500 Brast04G336400 Brast04G337500 Brast04G338300 Brast04G338700 Brast04G339900 Brast04G340600 Brast04G341300 Brast04G343800 Brast05G000900 Brast05G001600 Brast05G003000 Brast05G003400 Brast05G003500 Brast05G004000 Brast05G004500 Brast05G005800 Brast05G007000 Brast05G008100 Brast05G008300 Brast05G011700 Brast05G012200 Brast05G012600 Brast05G012700 Brast05G012800
Brast05G015200 Brast05G015600 Brast05G016600 Brast05G016900 Brast05G017100 Brast05G017400 Brast05G017500 Brast05G017800 Brast05G018300 Brast05G019000 Brast05G019200 Brast05G020200 Brast05G021000 Brast05G021700 Brast05G022400 Brast05G022500 Brast05G025100 Brast05G026700 Brast05G028600 Brast05G029700 Brast05G031000 Brast05G031700 Brast05G034900 Brast05G037200 Brast05G038700
Brast05G040000 Brast05G041800 Brast05G043600 Brast05G045400 Brast05G049500 Brast05G052300 Brast05G052900 Brast05G054700 Brast05G055300 Brast05G056700 Brast05G056800 Brast05G056900 Brast05G057900 Brast05G059000 Brast05G061600 Brast05G063800 Brast05G063900 Brast05G067000 Brast05G067300 Brast05G069200 Brast05G070600 Brast05G073300 Brast05G074500 Brast05G077200 Brast05G077300
Brast05G084400 Brast05G084500 Brast05G084800 Brast05G086600 Brast05G088500 Brast05G088700 Brast05G090400 Brast05G091000 Brast05G092300 Brast05G093300 Brast05G095500 Brast05G096900 Brast05G097500 Brast05G100300 Brast05G103700 Brast05G104100 Brast05G104600 Brast05G108700 Brast05G111400 Brast05G112100 Brast05G113000 Brast05G115000 Brast05G115800 Brast05G116300 Brast05G116800
Brast05G117800 Brast05G120400 Brast05G121000 Brast05G121700 Brast05G122800 Brast05G123600 Brast05G124800 Brast05G125400 Brast05G126600 Brast05G128000 Brast05G128300 Brast05G130300 Brast05G130500 Brast05G135000 Brast05G138500 Brast05G142500 Brast05G142600 Brast05G143000 Brast05G144900 Brast05G147200 Brast05G150600 Brast05G154500 Brast05G155200 Brast05G155900 Brast05G157200
Brast05G159700 Brast05G161200 Brast05G164700 Brast05G164800 Brast05G165900 Brast05G166400 Brast05G175000 Brast05G176000 Brast05G177100 Brast05G185600 Brast05G186500 Brast05G187600 Brast05G187700 Brast05G192000 Brast05G192200 Brast05G192300 Brast05G192700 Brast05G193300 Brast05G196900 Brast05G201600 Brast05G201700 Brast05G204500 Brast05G206200 Brast05G206300 Brast05G207100
Brast05G211100 Brast05G214100 Brast05G215200 Brast05G216300 Brast05G221800 Brast05G223700 Brast05G224600 Brast05G226300 Brast05G227200 Brast05G228500 Brast05G228600 Brast05G229700 Brast05G231700 Brast05G231800 Brast05G232400 Brast05G232700 Brast05G234900 Brast05G235200 Brast05G236500 Brast05G239900 Brast05G240400 Brast05G241400 Brast05G241800 Brast05G242300 Brast05G246900
Brast05G247600 Brast05G247800 Brast05G251000 Brast05G251600 Brast05G251800 Brast05G254100 Brast05G255000 Brast05G255300 Brast05G255400 Brast05G255500 Brast05G255700 Brast05G256000 Brast05G257700 Brast05G258600 Brast05G259100 Brast05G259800 Brast05G261100 Brast05G261500 Brast05G264600 Brast05G265900 Brast05G267100 Brast05G267200 Brast05G274600 Brast05G275800 Brast05G278600
Brast05G279200 Brast05G279500 Brast05G279900 Brast05G282200 Brast05G282400 Brast05G284800 Brast05G284900 Brast05G286300 Brast05G286600 Brast05G286800 Brast05G287400 Brast05G291100 Brast05G296000 Brast05G296100 Brast05G297500 Brast05G297700 Brast05G298300 Brast05G298500 Brast05G298700 Brast05G298800 Brast05G299500 Brast05G299600 Brast05G300600 Brast06G000300 Brast06G002500
Brast06G003400 Brast06G005200 Brast06G005800 Brast06G008700 Brast06G010800 Brast06G011300 Brast06G011800 Brast06G011900 Brast06G012600 Brast06G014600 Brast06G016100 Brast06G017200 Brast06G019500 Brast06G020400 Brast06G021000 Brast06G023500 Brast06G023600 Brast06G026300 Brast06G027400 Brast06G030900 Brast06G031500 Brast06G034400 Brast06G035100 Brast06G037000 Brast06G038800
Brast06G039300 Brast06G040600 Brast06G041400 Brast06G041700 Brast06G041800 Brast06G042200 Brast06G043500 Brast06G045900 Brast06G047800 Brast06G048600 Brast06G050400 Brast06G054000 Brast06G059400 Brast06G060200 Brast06G062300 Brast06G064000 Brast06G066800 Brast06G067100 Brast06G067900 Brast06G070600 Brast06G073200 Brast06G075300 Brast06G076200 Brast06G078300 Brast06G080500
Brast06G081600 Brast06G084000 Brast06G085800 Brast06G086000 Brast06G091300 Brast06G091700 Brast06G092000 Brast06G094500 Brast06G095100 Brast06G095400 Brast06G096000 Brast06G097000 Brast06G097200 Brast06G097300 Brast06G098600 Brast06G099100 Brast06G099300 Brast06G100800 Brast06G101300 Brast06G102400 Brast06G102500 Brast06G104200 Brast06G104300 Brast06G104500 Brast06G104900
Brast06G109200 Brast06G109600 Brast06G110000 Brast06G112600 Brast06G115200 Brast06G118200 Brast06G121100 Brast06G122300 Brast06G122400 Brast06G126400 Brast06G130000 Brast06G130400 Brast06G131500 Brast06G134000 Brast06G135100 Brast06G137000 Brast06G137700 Brast06G140500 Brast06G143300 Brast06G144600 Brast06G148100 Brast06G154200 Brast06G154300 Brast06G155100 Brast06G155600
Brast06G156400 Brast06G157000 Brast06G157700 Brast06G159800 Brast06G160400 Brast06G160900 Brast06G161800 Brast06G162200 Brast06G163500 Brast06G164200 Brast06G166700 Brast06G166800 Brast06G167200 Brast06G167300 Brast06G171300 Brast06G172400 Brast06G174200 Brast06G176700 Brast06G178800 Brast06G182400 Brast06G182600 Brast06G183500 Brast06G184000 Brast06G185300 Brast06G185400
Brast06G185500 Brast06G188200 Brast06G191400 Brast06G191900 Brast06G192000 Brast06G193100 Brast06G193900 Brast06G194300 Brast06G194800 Brast06G195700 Brast06G195900 Brast06G196800 Brast06G197000 Brast06G198100 Brast06G200700 Brast06G202300 Brast06G202700 Brast06G203100 Brast06G203900 Brast06G204300 Brast06G206400 Brast06G207000 Brast06G208300 Brast06G209500 Brast06G212300
Brast06G212700 Brast06G213400 Brast06G214500 Brast06G215200 Brast06G216100 Brast06G216200 Brast06G217200 Brast06G218800 Brast06G220000 Brast06G221600 Brast06G222800 Brast06G223900 Brast06G224400 Brast06G226400 Brast06G226900 Brast06G231000 Brast06G232400 Brast06G233400 Brast06G233600 Brast06G234100 Brast06G234400 Brast06G234900 Brast06G235900 Brast06G236000 Brast06G238500
Brast06G239700 Brast06G240400 Brast06G241000 Brast06G242100 Brast06G247600 Brast07G001200 Brast07G001800 Brast07G005200 Brast07G006000 Brast07G006200 Brast07G007200 Brast07G008300 Brast07G011200 Brast07G012000 Brast07G012700 Brast07G012900 Brast07G013700 Brast07G013800 Brast07G014100 Brast07G014400 Brast07G014500 Brast07G015100 Brast07G017600 Brast07G019800 Brast07G021400
Brast07G021600 Brast07G021700 Brast07G022600 Brast07G024700 Brast07G028400 Brast07G031100 Brast07G031400 Brast07G033000 Brast07G034800 Brast07G035600 Brast07G036400 Brast07G036800 Brast07G037100 Brast07G037200 Brast07G037400 Brast07G038600 Brast07G038800 Brast07G039900 Brast07G040300 Brast07G041500 Brast07G041600 Brast07G043300 Brast07G044600 Brast07G044800 Brast07G045700
Brast07G047900 Brast07G048800 Brast07G048900 Brast07G049100 Brast07G049700 Brast07G050000 Brast07G050100 Brast07G052200 Brast07G055100 Brast07G055200 Brast07G056300 Brast07G057600 Brast07G059000 Brast07G059600 Brast07G059900 Brast07G062200 Brast07G065400 Brast07G066100 Brast07G066700 Brast07G069800 Brast07G071300 Brast07G071900 Brast07G074200 Brast07G077900 Brast07G078000
Brast07G079600 Brast07G079800 Brast07G079900 Brast07G083200 Brast07G084100 Brast07G084900 Brast07G089100 Brast07G089200 Brast07G091100 Brast07G093600 Brast07G094200 Brast07G095000 Brast07G095500 Brast07G095900 Brast07G096000 Brast07G096600 Brast07G098500 Brast07G101300 Brast07G102600 Brast07G103900 Brast07G104200 Brast07G105600 Brast07G105700 Brast07G110200 Brast07G111000
Brast07G113500 Brast07G114200 Brast07G116100 Brast07G116300 Brast07G116500 Brast07G116600 Brast07G120000 Brast07G121300 Brast07G122100 Brast07G122400 Brast07G122600 Brast07G122800 Brast07G123400 Brast07G123500 Brast07G124600 Brast07G125400 Brast07G126000 Brast07G130600 Brast07G130800 Brast07G131800 Brast07G133500 Brast07G134600 Brast07G134900 Brast07G135200 Brast07G137000
Brast07G138200 Brast07G138600 Brast07G143400 Brast07G144600 Brast07G144900 Brast07G146900 Brast07G148600 Brast07G148800 Brast07G150800 Brast07G151100 Brast07G154600 Brast07G156200 Brast07G156300 Brast07G157000 Brast07G163300 Brast07G164600 Brast07G165400 Brast07G167200 Brast07G169000 Brast07G172000 Brast07G173100 Brast07G180200 Brast07G181300 Brast07G182300 Brast07G182500
Brast07G184100 Brast07G187900 Brast07G191200 Brast07G191600 Brast07G194400 Brast07G194900 Brast07G195000 Brast07G196700 Brast07G196900 Brast07G199400 Brast07G200000 Brast07G200200 Brast07G201700 Brast07G202300 Brast07G202400 Brast07G202500 Brast07G204700 Brast07G205500 Brast07G207000 Brast07G208600 Brast07G209300 Brast07G210800 Brast07G217600 Brast07G218100 Brast07G220000
Brast07G221600 Brast07G221900 Brast07G226100 Brast07G227500 Brast07G227700 Brast07G229400 Brast07G230300 Brast07G231800 Brast07G231900 Brast07G233500 Brast07G235800 Brast07G237300 Brast07G239200 Brast07G241300 Brast07G242300 Brast07G243100 Brast07G243600 Brast07G244600 Brast07G244800 Brast07G245000 Brast07G245600 Brast07G245800 Brast08G000500 Brast08G002200 Brast08G004200
Brast08G004300 Brast08G004600 Brast08G004900 Brast08G005900 Brast08G007500 Brast08G009700 Brast08G009800 Brast08G010400 Brast08G012800 Brast08G013000 Brast08G014900 Brast08G019300 Brast08G021400 Brast08G023600 Brast08G024200 Brast08G025800 Brast08G025900 Brast08G030200 Brast08G030800 Brast08G032500 Brast08G034700 Brast08G035900 Brast08G036700 Brast08G036800 Brast08G038000
Brast08G038500 Brast08G046300 Brast08G046500 Brast08G047200 Brast08G049800 Brast08G054600 Brast08G055800 Brast08G057200 Brast08G064000 Brast08G065300 Brast08G067000 Brast08G067800 Brast08G070300 Brast08G070400 Brast08G071200 Brast08G071600 Brast08G071700 Brast08G075200 Brast08G077300 Brast08G077500 Brast08G080100 Brast08G081700 Brast08G082600 Brast08G083800 Brast08G085100
Brast08G085700 Brast08G085800 Brast08G092500 Brast08G095800 Brast08G096000 Brast08G096400 Brast08G100100 Brast08G102000 Brast08G107300 Brast08G107500 Brast08G109100 Brast08G109900 Brast08G111700 Brast08G115100 Brast08G115200 Brast08G116300 Brast08G119100 Brast08G120200 Brast08G121600 Brast08G126700 Brast08G127200 Brast08G127400 Brast08G129800 Brast08G131900 Brast08G133000
Brast08G133300 Brast08G134700 Brast08G138200 Brast08G140600 Brast08G141100 Brast08G142600 Brast08G143300 Brast08G147700 Brast08G148300 Brast08G152400 Brast08G155500 Brast08G158000 Brast08G158600 Brast08G159500 Brast08G159600 Brast08G161400 Brast08G161500 Brast08G161600 Brast08G162200 Brast08G162700 Brast08G165400 Brast08G168400 Brast08G169300 Brast08G172300 Brast08G173400
Brast08G178100 Brast08G178700 Brast08G178900 Brast08G180000 Brast08G182900 Brast08G183200 Brast08G186000 Brast08G186300 Brast08G186900 Brast08G188900 Brast08G190200 Brast08G192000 Brast08G192200 Brast08G192700 Brast08G194000 Brast08G194500 Brast08G195000 Brast08G195400 Brast08G196100 Brast08G196600 Brast08G198200 Brast08G199100 Brast08G199600 Brast08G201700 Brast08G204000
Brast08G204600 Brast08G205100 Brast08G208100 Brast08G208300 Brast08G208400 Brast08G210700 Brast08G211300 Brast08G212000 Brast08G213700 Brast08G213900 Brast08G214000 Brast08G214100 Brast08G215100 Brast08G218500 Brast08G219200 Brast08G219300 Brast08G219700 Brast08G219900 Brast08G222100 Brast08G222800 Brast08G226200 Brast08G227800 Brast08G229900 Brast08G230200 Brast08G230500
Brast08G230700 Brast08G231400 Brast08G232300 Brast08G232700 Brast08G233800 Brast08G234500 Brast08G236800 Brast08G238500 Brast08G238600 Brast08G241200 Brast08G242100 Brast08G242500 Brast08G246900 Brast08G249900 Brast09G002600 Brast09G003300 Brast09G004700 Brast09G005500 Brast09G010300 Brast09G010600 Brast09G011400 Brast09G011700 Brast09G014500 Brast09G016100 Brast09G016200
Brast09G016300 Brast09G019700 Brast09G020000 Brast09G020500 Brast09G021800 Brast09G023200 Brast09G023600 Brast09G023800 Brast09G023900 Brast09G024300 Brast09G026300 Brast09G029200 Brast09G029300 Brast09G030200 Brast09G032900 Brast09G033300 Brast09G037400 Brast09G039500 Brast09G040200 Brast09G041900 Brast09G044400 Brast09G045700 Brast09G046100 Brast09G046400 Brast09G046500
Brast09G046600 Brast09G046700 Brast09G046800 Brast09G049100 Brast09G050000 Brast09G051400 Brast09G052000 Brast09G055000 Brast09G055200 Brast09G060800 Brast09G062000 Brast09G062900 Brast09G064000 Brast09G064100 Brast09G064800 Brast09G064900 Brast09G078700 Brast09G079300 Brast09G079400 Brast09G080000 Brast09G080200 Brast09G082700 Brast09G084900 Brast09G085000 Brast09G086000
Brast09G087400 Brast09G088600 Brast09G089600 Brast09G090200 Brast09G090500 Brast09G091400 Brast09G094200 Brast09G096400 Brast09G097400 Brast09G103400 Brast09G105900 Brast09G106200 Brast09G106800 Brast09G107700 Brast09G108000 Brast09G111100 Brast09G113900 Brast09G117800 Brast09G118100 Brast09G118700 Brast09G119000 Brast09G119100 Brast09G121700 Brast09G127900 Brast09G128500
Brast09G128900 Brast09G131000 Brast09G131100 Brast09G134900 Brast09G136400 Brast09G138900 Brast09G144900 Brast09G147700 Brast09G150500 Brast09G151600 Brast09G151700 Brast09G155000 Brast09G163900 Brast09G164600 Brast09G165000 Brast09G166200 Brast09G166400 Brast09G168100 Brast09G170000 Brast09G170400 Brast09G173400 Brast09G175000 Brast09G178300 Brast09G178500 Brast09G180800
Brast09G181200 Brast09G184200 Brast09G186200 Brast09G190200 Brast09G194100 Brast09G195700 Brast09G195800 Brast09G198300 Brast09G198500 Brast09G199600 Brast09G201900 Brast09G202900 Brast09G203200 Brast09G205200 Brast09G205800 Brast09G205900 Brast09G206400 Brast09G207700 Brast09G209800 Brast09G212800 Brast09G218800 Brast09G220700 Brast09G221400 Brast09G224700 Brast09G225800
Brast09G230700 Brast09G231700 Brast09G231900 Brast09G235800 Brast09G238300 Brast09G240600 Brast09G240700 Brast09G241200 Brast09G241900 Brast09G242500 Brast09G243100 Brast09G244400 Brast09G247200 Brast09G248200 Brast09G248600 Brast09G248800 Brast09G250300 Brast09G250500 Brast09G253000 Brast09G254700 Brast09G254800 Brast09G255900 Brast09G257100 Brast09G258800 Brast09G259900
Brast09G261000 Brast09G261500 Brast09G262000 Brast09G263600 Brast09G263900 Brast09G268000 Brast09G268100 Brast09G268700 Brast09G269400 Brast09G270800 Brast10G001200 Brast10G001300 Brast10G001800 Brast10G002800 Brast10G003300 Brast10G003400 Brast10G004500 Brast10G005400 Brast10G010000 Brast10G010400 Brast10G013400 Brast10G017000 Brast10G017300 Brast10G018800 Brast10G019000
Brast10G020900 Brast10G021100 Brast10G021300 Brast10G022500 Brast10G022700 Brast10G022900 Brast10G028100 Brast10G028500 Brast10G028600 Brast10G029500 Brast10G030900 Brast10G031100 Brast10G031200 Brast10G031500 Brast10G031800 Brast10G031900 Brast10G033500 Brast10G038100 Brast10G038600 Brast10G039200 Brast10G041100 Brast10G047200 Brast10G048600 Brast10G049100 Brast10G050200
Brast10G063900 Brast10G064700 Brast10G064800 Brast10G066300 Brast10G068000 Brast10G068500 Brast10G070000 Brast10G070300 Brast10G070400 Brast10G071400 Brast10G071800 Brast10G072000 Brast10G072200 Brast10G077000 Brast10G077100 Brast10G079800 Brast10G080600 Brast10G081300 Brast10G082400 Brast10G082900 Brast10G084400 Brast10G084500 Brast10G085200 Brast10G085600 Brast10G086600
Brast10G086800 Brast10G086900 Brast10G089500 Brast10G090700 Brast10G091000 Brast10G091400 Brast10G091500 Brast10G094100 Brast10G096400 Brast10G097000 Brast10G097900 Brast10G101300 Brast10G102800 Brast10G104000 Brast10G106700 Brast10G110300 Brast10G114600 Brast10G117800 Brast10G118900 Brast10G119200 Brast10G120600 Brast10G120800 Brast10G121100 Brast10G121200 Brast10G124600
Brast10G125100 Brast10G126800 Brast10G129700 Brast10G130700 Brast10G130800 Brast10G131200 Brast10G132700 Brast10G133900 Brast10G135400 Brast10G136200 Brast10G140000 Brast10G140800 Brast10G141100 Brast10G143300 Brast10G145900 Brast10G146800 Brast10G149000 Brast10G150000 Brast10G157300 Brast10G161100 Brast10G165600 Brast10G167800 Brast10G168900 Brast10G169100 Brast10G171300
Brast10G174900 Brast10G176300 Brast10G177400 Brast10G177500 Brast10G177700 Brast10G178100 Brast10G178500 Brast10G181100 Brast10G183100 Brast10G184900 Brast10G188600 Brast10G189800 Brast10G196300 Brast10G196900 Brast10G197400 Brast10G197700 Brast10G198100 Brast10G199900

Regulon: Brast07G071200 targets
